AGORA2 Clostridium sporosphaeroides DSM 1294: Nucleotide salvage pathway
Organism: Clostridium sporosphaeroides DSM 1294
4 reactions and 3 genes.

1. Adenine Phosphoribosyltransferase, EC 2.4.2.7, 2.4.2.8
   Adenine + 5-Phospho-alpha-D-ribose 1-diphosphate -> AMP + Diphosphate  (cytosol)
   Genes: g.29574.CDS.96
   Rhea 16612; KEGG R00190; MetaNetX MNXR95482

2. Guanine Phosphoribosyltransferase, EC 2.4.2.22, 2.4.2.7, 2.4.2.8
   Guanine + 5-Phospho-alpha-D-ribose 1-diphosphate -> GMP + Diphosphate  (cytosol)
   Genes: g.29574.CDS.1085
   Rhea 25427; KEGG R01229; MetaNetX MNXR100409

3. Hypoxanthine Phosphoribosyltransferase (Hypoxanthine), EC 2.4.2.8
   Hypoxanthine + 5-Phospho-alpha-D-ribose 1-diphosphate -> IMP + Diphosphate  (cytosol)
   Genes: g.29574.CDS.1085
   Rhea 17976; KEGG R01132; MetaNetX MNXR100752

4. uracil phosphoribosyltransferase, EC 2.4.2.9
   5-Phospho-alpha-D-ribose 1-diphosphate + uracil -> Diphosphate + UMP  (cytosol)
   Genes: g.29574.CDS.1265 and unknown gene
   KEGG R00966; MetaNetX MNXR105142

Genes: g.29574.CDS.96, g.29574.CDS.1085, g.29574.CDS.1265